Pathway: Galactose metabolism - Virgibacillus dokdonensis
KEGG pathway vpn00052
Organism: Virgibacillus dokdonensis (Prokaryotes > Bacteria > Bacilli > Virgibacillus)
Genes are placed on KEGG's reference pathway by orthology. The organism may not use every step.
Class: Metabolism > Carbohydrate metabolism

Galactose degradation, Leloir pathway, galactose => alpha-D-glucose-1P (module M00632, complete in this genome)
Step 1: D-Galactose <=> alpha-D-Galactose (R10619, EC 5.1.3.3). Catalysed by aldose 1-epimerase: mro (A21D_00851).
Step 2: alpha-D-Galactose => alpha-D-Galactose 1-phosphate. ATP + alpha-D-Galactose <=> ADP + alpha-D-Galactose 1-phosphate (R01092, EC 2.7.1.6). Catalysed by galactokinase: galK (A21D_00849).
Step 3: alpha-D-Galactose 1-phosphate + UDP-glucose <=> UDP-alpha-D-galactose + D-Glucose 1-phosphate. UDP-glucose + alpha-D-Galactose 1-phosphate <=> D-Glucose 1-phosphate + UDP-alpha-D-galactose (R00955, EC 2.7.7.12). Catalysed by UDPglucose--hexose-1-phosphate uridylyltransferase: galT_1 (A21D_00279), galT_2 (A21D_00850).
Step 4: UDP-alpha-D-galactose <=> UDP-glucose. UDP-glucose <=> UDP-alpha-D-galactose (R00291, EC 5.1.3.2). Catalysed by UDP-glucose 4-epimerase: galE (A21D_00288).

Further reactions
- D-Tagatose 6-phosphate <=> D-Tagatose 1,6-bisphosphate. D-Tagatose 6-phosphate + ATP <=> D-Tagatose 1,6-bisphosphate + ADP (R03236, EC 2.7.1.11, 2.7.1.144). Catalysed by 6-phosphofructokinase 1: pfkA (A21D_02965); tagatose 6-phosphate kinase: lacC_1 (A21D_00836).
- D-Tagatose 1,6-bisphosphate <=> Glycerone phosphate + D-Glyceraldehyde 3-phosphate (R01069, EC 4.1.2.40). Catalysed by tagatose 1,6-diphosphate aldolase GatY/KbaY: gatY_1 (A21D_00837), kbaY (A21D_01743).
- D-Tagatose 6-phosphate <=> D-Tagatose 1,6-bisphosphate. CTP + D-Tagatose 6-phosphate <=> CDP + D-Tagatose 1,6-bisphosphate (R03237, EC 2.7.1.11). Catalysed by 6-phosphofructokinase 1: pfkA.
- D-Tagatose 6-phosphate <=> D-Tagatose 1,6-bisphosphate. UTP + D-Tagatose 6-phosphate <=> UDP + D-Tagatose 1,6-bisphosphate (R03238, EC 2.7.1.11). Catalysed by 6-phosphofructokinase 1: pfkA.
- D-Tagatose 6-phosphate <=> D-Tagatose 1,6-bisphosphate. ITP + D-Tagatose 6-phosphate <=> IDP + D-Tagatose 1,6-bisphosphate (R03239, EC 2.7.1.11). Catalysed by 6-phosphofructokinase 1: pfkA.
- Galactitol => Galactitol 1-phosphate. Galactitol + Protein N(pi)-phospho-L-histidine <=> Galactitol 1-phosphate + Protein histidine (R05570, EC 2.7.1.200). Catalysed by galactitol PTS system EIIA component: A21D_00397, fruA_7 (A21D_01930); galactitol PTS system EIIB component: gatB_1 (A21D_00396), gatB_2 (A21D_01928), gatB_4 (A21D_02449); galactitol PTS system EIIC component: gatC_1 (A21D_00395), gatC_3 (A21D_01929), gatC_5 (A21D_02448).
- Lactose => alpha-D-Glucose + D-Galactose. Lactose + H2O <=> alpha-D-Glucose + D-Galactose (R01678, EC 3.2.1.23). Catalysed by evolved beta-galactosidase subunit alpha: ebgA (A21D_00765).
- alpha-D-Glucose <=> alpha-D-Glucose 6-phosphate. ATP + alpha-D-Glucose <=> ADP + alpha-D-Glucose 6-phosphate (R01786, EC 2.7.1.2). Catalysed by glucokinase: glcK_1 (A21D_00280), glcK_2 (A21D_03236).
- D-Galactose 6-phosphate <=> D-Tagatose 6-phosphate (R03240, EC 5.3.1.26). Catalysed by galactose-6-phosphate isomerase: lacB (A21D_01076), lacA (A21D_01077).
- Sucrose => D-Glucose + D-Fructose. Sucrose + H2O <=> D-Fructose + D-Glucose (R00801, EC 3.2.1.10, 3.2.1.20, 3.2.1.26). Catalysed by oligo-1,6-glucosidase: malL_1 (A21D_01957); alpha-glucosidase: yicI (A21D_00224), malL_2 (A21D_02585); beta-fructofuranosidase: scrB (A21D_00343).
- Raffinose => Melibiose. Raffinose + H2O <=> Melibiose + D-Fructose (R02410, EC 3.2.1.26). Catalysed by beta-fructofuranosidase: scrB.
- Stachyose => D-Gal alpha 1->6D-Gal alpha 1->6D-Glucose. Stachyose + H2O <=> D-Gal alpha 1->6D-Gal alpha 1->6D-Glucose + D-Fructose (R03635, EC 3.2.1.26). Catalysed by beta-fructofuranosidase: scrB.
- D-Glucose 1-phosphate <=> UDP-glucose. UTP + D-Glucose 1-phosphate <=> Diphosphate + UDP-glucose (R00289, EC 2.7.7.9). Catalysed by UTP--glucose-1-phosphate uridylyltransferase: gtaB (A21D_00546).
- D-Glucose 1-phosphate <=> alpha-D-Glucose 6-phosphate (R00959, EC 5.4.2.2). Catalysed by phosphoglucomutase: pgcA (A21D_01864).
- N-Acetyl-D-galactosamine => N-Acetyl-D-galactosamine 6-phosphate. N-Acetyl-D-galactosamine + Protein N(pi)-phospho-L-histidine <=> N-Acetyl-D-galactosamine 6-phosphate + Protein histidine (R08366, EC 2.7.1.-). Catalysed by N-acetylgalactosamine PTS system EIIA component: manX_1 (A21D_00839); N-acetylgalactosamine PTS system EIIB component: levE_1 (A21D_00842); N-acetylgalactosamine PTS system EIIC component: agaC (A21D_00841); N-acetylgalactosamine PTS system EIID component: manZ_1 (A21D_00840).
- D-Galactosamine 6-phosphate => D-Tagatose 6-phosphate. D-Galactosamine 6-phosphate + H2O <=> D-Tagatose 6-phosphate + Ammonia (R08365, EC 3.5.99.-). Catalysed by D-galactosamine 6-phosphate deaminase/isomerase: agaS (A21D_00843).
- D-Galactosamine => D-Galactosamine 6-phosphate. D-Galactosamine + Protein N(pi)-phospho-L-histidine <=> D-Galactosamine 6-phosphate + Protein histidine (R08367, EC 2.7.1.-). Catalysed by N-acetylgalactosamine PTS system EIIA component: manX_1.

Compounds on the reference map, across all species
UDP-glucose; D-Glucose; UDP-alpha-D-galactose; D-Fructose 6-phosphate; Sucrose; D-Fructose; D-Glucose 1-phosphate; Glycerone phosphate; Glycerol; D-Glyceraldehyde 3-phosphate; D-Galactose; myo-Inositol; D-Mannose; Lactose; alpha-D-Glucose; alpha-D-Galactose 1-phosphate; Raffinose; D-Glyceraldehyde; alpha-D-Glucose 6-phosphate; D-Sorbitol; D-Tagatose; D-Galactonate; alpha-D-Galactose; D-Tagatose 6-phosphate; D-Galactose 6-phosphate; N-Acetyl-D-galactosamine; 2-Dehydro-3-deoxy-D-galactonate; alpha-D-Galactosyl-(1->3)-1D-myo-inositol; 2-Dehydro-3-deoxy-6-phospho-D-galactonate; Stachyose; Galactitol; D-Galactosamine; D-Galactono-1,5-lactone; D-Galactono-1,4-lactone; UDP-alpha-D-galactofuranose; D-Tagatose 1,6-bisphosphate; Lactose 6'-phosphate; Melibiitol; Epimelibiose; 3-beta-D-Galactosyl-sn-glycerol; Melibiose; D-Gal alpha 1->6D-Gal alpha 1->6D-Glucose; Galactan; Galactitol 1-phosphate; N-Acetyl-D-galactosamine 6-phosphate; D-Galactosamine 6-phosphate

Modules complete in this genome
- Galactose degradation, Leloir pathway, galactose => alpha-D-glucose-1P (M00632)
- UDP-Gal biosynthesis, Gal => UDP-Gal (M00554)

Related pathways
- Glycolysis / Gluconeogenesis; Pentose phosphate pathway; Pentose and glucuronate interconversions; Fructose and mannose metabolism; Amino sugar and nucleotide sugar metabolism
